Organism: Marinobacter subterrani. Proteins placed by automatic annotation (unreviewed entries).

Sub-pathway: dUMP from dCTP (dUTP route)
Step 1 of 2: dCTP deaminase (EC 3.5.4.13). Genes: dcd (Msub_10129, A0A0J7J7R7)
  dCTP + H2O + H(+) = dUTP + NH4(+) [RHEA:22680]
Step 2 of 2: dUTP diphosphatase (EC 3.6.1.23). Genes: dut (Msub_12814, A0A0J7M6R4)
  dUTP + H2O = dUMP + diphosphate + H(+) [RHEA:10248]

Pathway: dUMP biosynthesis (pyrimidine metabolism) in Marinobacter subterrani.
